# Protein homeostasis > protein quality control > Hsp60 chaperone system > Hsp60-co-chaperone (Hsp10)

Organism: Sequoiadendron giganteum
Source: MapMan bin assignment (PLAZA 5.0)

Genes assigned to this bin (2):
- SEGI_24977
- SEGI_36692

Identifier: 19.1.7.3
Parent bin: Protein homeostasis > protein quality control > Hsp60 chaperone system
